Thymidylate biosynthesis in Salinibaculum sp. KK48

Genome GCF_030505615.1 (Euryarchaeota); 4 of 7 orthologous groups present.

- Dcd, dCTP deaminase (COG0717; EC 3.5.4.13): QYL91_RS02175 (WP_302081745.1, 154 aa), QYL91_RS06085 (WP_302082492.1, 195 aa), QYL91_RS16015 (WP_302083762.1, 191 aa)
  dCTP + H2O + H(+) = dUTP + NH4(+)
- ThyA, Thymidylate synthase (COG0207; EC 2.1.1.45): QYL91_RS16400 (WP_302083898.1, 449 aa)
  dUMP + (6R)-5,10-methylene-5,6,7,8-tetrahydrofolate = 7,8-dihydrofolate + dTMP
- ThyX, Thymidylate synthase, FAD-dependent (COG1351; EC 2.1.1.148): QYL91_RS11450 (WP_302080631.1, 247 aa)
  dUMP + (6R)-5,10-methylene-5,6,7,8-tetrahydrofolate + NADPH + H(+) = dTMP + (6S)-5,6,7,8-tetrahydrofolate + NADP(+)
- Tmk, Thymidylate kinase (COG0125; EC 2.7.4.9): QYL91_RS01705 (WP_302081657.1, 195 aa), QYL91_RS16510 (WP_302083938.1, 215 aa)
  dTMP + ATP = dTDP + ADP
Not found in this genome: NrdD (COG1328), Dut (COG0756), Dut2 (COG4508)
